VPS11
Organism: Homo sapiens
Evidence: text mining, prediction, high-throughput screens or automatic expansion of pathway diagrams; not curated as such by hand
Identifier: Q9H270
Protein name: Vacuolar protein sorting-associated protein 11 homolog

Text-mined or predicted regulation:
1. E2F4 (Transcription factor E2F4) regulates transcription of VPS11 [HTRIdb, PAZAR, DoRothEA confidence D; PMID 17531812]
2. Transcription factors without a cited paper, each regulates transcription of VPS11: CTCF, EGR1, ESR1, ETS1, FOS, GATA3, MITF, STAT1, TFAP2C [PAZAR, DoRothEA confidence D]; E2F2 [RegNetwork, TRED, DoRothEA confidence D]; NFE2, USF1, USF2 [ENCODE-proximal]